Carotenoid biosynthesis - Nocardiopsis akebiae
KEGG pathway nake00906
Organism: Nocardiopsis akebiae (Prokaryotes > Bacteria > Actinomycetota > Nocardiopsis)
Genes are placed on KEGG's reference pathway by orthology. The organism may not use every step.
Class: Metabolism > Metabolism of terpenoids and polyketides

[Lycopene biosynthesis, geranylgeranyl-PP => lycopene (module M00097, complete in this genome)]
(1) Geranylgeranyl diphosphate => Prephytoene diphosphate. 2 Geranylgeranyl diphosphate <=> Diphosphate + Prephytoene diphosphate (R02065, EC 2.5.1.32). Catalysed by 15-cis-phytoene synthase: KGD83_07330.
(2) Prephytoene diphosphate => 15-cis-Phytoene. Prephytoene diphosphate <=> Diphosphate + 15-cis-Phytoene (R04218, EC 2.5.1.32). Catalysed by 15-cis-phytoene synthase: KGD83_07330.
(3) 15-cis-Phytoene => 15,9'-dicis-Phytofluene. Reaction R09653. No gene is listed for this step.
(4) 15,9'-dicis-Phytofluene => 9,15,9'-tricis-zeta-Carotene. Reaction R09654. No gene is listed for this step.
(5) 9,15,9'-tricis-zeta-Carotene => 9,9'-dicis-zeta-Carotene. Reaction R09655. No gene is listed for this step.
(6) 9,9'-dicis-zeta-Carotene => 7,9,9'-tricis-Neurosporene. Reaction R09656. No gene is listed for this step.
(7) 7,9,9'-tricis-Neurosporene => 7,9,7',9'-tetracis-Lycopene. Reaction R09658. No gene is listed for this step.
(8) 7,9,7',9'-tetracis-Lycopene => Lycopene. Reaction R07512. No gene is listed for this step.
(9) From the product of step 2: 15-cis-Phytoene => all-trans-Phytofluene. 15-cis-Phytoene + Acceptor <=> all-trans-Phytofluene + Reduced acceptor (R09692, EC 1.3.99.28, 1.3.99.29, 1.3.99.31). Catalysed by phytoene desaturase: crtI (KGD83_07325).
(10) all-trans-Phytofluene => all-trans-zeta-Carotene. all-trans-Phytofluene + Acceptor <=> all-trans-zeta-Carotene + Reduced acceptor (R04787, EC 1.3.99.28, 1.3.99.29, 1.3.99.31). Catalysed by phytoene desaturase: crtI.
(11) all-trans-zeta-Carotene => all-trans-Neurosporene. all-trans-zeta-Carotene + Reduced acceptor + Oxygen <=> all-trans-Neurosporene + 2 H2O + Acceptor (R04798, EC 1.3.99.26, 1.3.99.28, 1.3.99.31). Catalysed by phytoene desaturase: crtI.
(12) all-trans-Neurosporene => Lycopene. all-trans-Neurosporene + Reduced acceptor + Oxygen <=> Lycopene + Acceptor + 2 H2O (R04800, EC 1.3.99.26, 1.3.99.31). Catalysed by phytoene desaturase: crtI.

[Zeaxanthin biosynthesis, lycopene => beta-carotene => zeaxanthin (module M01045, partly present)]
(1) Lycopene <=> gamma-Carotene (R05341, EC 5.5.1.19). Catalysed by lycopene beta-cyclase: KGD83_07350.
(2) gamma-Carotene <=> beta-Carotene (R03824, EC 5.5.1.19). Catalysed by lycopene beta-cyclase: KGD83_07350.
(3) beta-Carotene => beta-Cryptoxanthin. Reaction R07558. No gene is listed for this step.
(4) beta-Cryptoxanthin => Zeaxanthin. Reaction R07559. No gene is listed for this step.

[Further reactions]
  delta-Carotene <=> alpha-Carotene (R06962, EC 5.5.1.19). Catalysed by lycopene beta-cyclase: KGD83_07350.
  Prephytoene diphosphate => 15-cis-Phytoene. Prephytoene diphosphate <=> all-trans-Phytoene + Diphosphate (R07270, EC 2.5.1.32). Catalysed by 15-cis-phytoene synthase: KGD83_07330.
  all-trans-Neurosporene <=> beta-Zeacarotene (R04801, EC 5.5.1.19). Catalysed by lycopene beta-cyclase: KGD83_07350.
  beta-Zeacarotene <=> 7,8-Dihydro-beta-carotene (R07856, EC 5.5.1.19). Catalysed by lycopene beta-cyclase: KGD83_07350.
  gamma-Carotene => Chlorobactene. gamma-Carotene + 2 Acceptor <=> Chlorobactene + 2 Reduced acceptor (R07541, EC 1.3.99.39). Catalysed by carotenoid phi-ring synthase / carotenoid chi-ring synthase: KGD83_07340.
  beta-Carotene => beta-Isorenieratene. beta-Carotene + 2 Acceptor <=> beta-Isorenieratene + 2 Reduced acceptor (R07857, EC 1.3.99.39). Catalysed by carotenoid phi-ring synthase / carotenoid chi-ring synthase: KGD83_07340.
  beta-Isorenieratene => Isorenieratene. beta-Isorenieratene + 2 Acceptor <=> Isorenieratene + 2 Reduced acceptor (R07858, EC 1.3.99.39). Catalysed by carotenoid phi-ring synthase / carotenoid chi-ring synthase: KGD83_07340.

[Modules complete in this genome]
  Lycopene biosynthesis, geranylgeranyl-PP => lycopene (M00097)
